Organism: Pleurotus ostreatus. Proteins placed by automatic annotation (unreviewed entries).

Member: glycine hydroxymethyltransferase (EC 2.1.2.1). Genes: SHM2 (PC9H_006167, A0A8H6ZVR0)
  (6R)-5,10-methylene-5,6,7,8-tetrahydrofolate + glycine + H2O = (6S)-5,6,7,8-tetrahydrofolate + L-serine [RHEA:15481]
Member: formate--tetrahydrofolate ligase (EC 6.3.4.3). Genes: ADE3_1 (PC9H_000847, A0A8H7A4I6)
  (6S)-5,6,7,8-tetrahydrofolate + formate + ATP = (6R)-10-formyltetrahydrofolate + ADP + phosphate [RHEA:20221]
Other members. Genes: PC9H_000589 (A0A8H7A1D3), PC9H_006592 (A0A8H7DT60)

Pathway: tetrahydrofolate interconversion (one-carbon metabolism) in Pleurotus ostreatus.
